2-oxoisovalerate decarboxylation to isobutanoyl-CoA

Organism: Zea mays Ki11
Source: MaizeGDB_E2P2_Ki11 E2P2 pathway table (computationally predicted pathway/genome database)

Identifier: PWY-5046
Synonyms: branched-chain α-keto acid dehydrogenase system; branched-chain α-keto acid dehydrogenase complex; branched-chain 2-oxo acid dehydrogenase complex; branched-chain 2-oxo acid dehydrogenase system
Pathway class: Respiration
Evidence in the reference record: computational

Summary (from the reference record of this pathway):
General information: Branched-chain α-keto acid dehydrogenase, also known as BCKDH, is a mitochondrial multienzyme complex that catalyzes the oxidative decarboxylation of branched-chain α-keto acids, which are the result of the deamination of branched-chain amino acids, such as L-leucine, L-isoleucine and L-valine (see superpathway of leucine, valine, and isoleucine biosynthesis). BCKDH is composed of three catalytic units: (i) a branched-chain α-keto acid decarboxylase, also refered to as E1 subunit (EC 1.2.4.4). This subunit is itself composed of two types of subunits: E1α and E1β; (ii) a dihydrolipoyl transacylase, E2 (EC 2.3.1.168), which was shown to form a 24-mer core with octagonal symmetry [PMID 10933498]; and (iii) a dihydrolipoyl dehydrogenase E3 (EC 1.8.1.4).

Steps:
1. 3-methyl-2-oxobutanoate + a [BCAA dehydrogenase E2 protein] N6-lipoyl-L-lysine + H+ => an [apo BCAA dehydrogenase E2 protein] N6-S-[2-methylpropanoyl]dihydrolipoyl-L-lysine + CO2 (EC 1.2.4.4; 1.2.4.4-RXN)
   enzyme: 3-methyl-2-oxobutanoate dehydrogenase (2-methylpropanoyl-transferring), encoded by Zm00030ab047010, Zm00030ab109900, Zm00030ab117100, Zm00030ab131240, Zm00030ab138320, Zm00030ab283010, Zm00030ab304590, Zm00030ab342780, Zm00030ab346280, Zm00030ab400390, Zm00030ab412510
   follows step 3
2. an [apo BCAA dehydrogenase E2 protein] N6-S-[2-methylpropanoyl]dihydrolipoyl-L-lysine + coenzyme A => isobutanoyl-CoA + an [apo BCAA dehydrogenase E2 protein] N6-dihydrolipoyl-L-lysine (EC 2.3.1.168; 2.3.1.168-RXN)
   enzyme: dihydrolipoyllysine-residue (2-methylpropanoyl)transferase, encoded by Zm00030ab130850
3. an [apo BCAA dehydrogenase E2 protein] N6-dihydrolipoyl-L-lysine + NAD+ <=> a [BCAA dehydrogenase E2 protein] N6-lipoyl-L-lysine + NADH + H+ (EC 1.8.1.4; RXN-7719)
   enzyme: dihydrolipoyl dehydrogenase, encoded by Zm00030ab131240, Zm00030ab283010, Zm00030ab342780, Zm00030ab343120, Zm00030ab347770

Genes (14): Zm00030ab047010, Zm00030ab109900, Zm00030ab117100, Zm00030ab131240, Zm00030ab138320, Zm00030ab283010, Zm00030ab304590, Zm00030ab342780, Zm00030ab346280, Zm00030ab400390, Zm00030ab412510, Zm00030ab130850, Zm00030ab343120, Zm00030ab347770
